Histidine metabolism in Enemella dayhoffiae
Subsystem of 2016507.3 (emmamglass/ProbioticsAndWomensHealth), a genome-scale metabolic model of Enemella dayhoffiae. It holds 13 reactions and 18 genes.
The model file names no subsystems; reactions are grouped by the subsystem or pathway that their identifiers have in BiGG, VMH, KEGG or MetaCyc, so a group may be only a fragment of its pathway.
Identifiers like sld:T261_0279 are KEGG genes, often of other species, which seem to stand in for this genome's matching genes.

1. Imidazole acetaldehyde:NAD+ oxidoreductase (rxn32516_c), EC 1.2.1.3
   Imidazole acetaldehyde + H2O + NAD <-> 4-Imidazoleacetate + NADH + 2 H+  (cytosol)
   Genes: sld:T261_0279 or orn:DV701_00225

2. 4,5-Dihydro-4-oxo-5-imidazolepropanoate hydro-lyase (rxn02085_c), EC 4.2.1.49
   4-Imidazolone-5-propanoate <-> Urocanate + H2O  (cytosol)
   Genes: rsa:RSal33209_1322

3. Phosphoribosyladenosine Triphosphate:Pyrophosphate Phosphoribosyltransferase (rxn19213_c), EC 2.4.2.17
   ATP + PRPP -> PPi + H+ + Phosphoribosyl-ATP  (cytosol)
   Genes: mph:MLP_17060

4. Phosphoribosyl-Atp Pyrophosphatase (rxn19898_c), EC 3.6.1.31
   Phosphoribosyl-ATP + H2O -> Phosphoribosyl-AMP + PPi + 2 H+  (cytosol)
   Genes: tez:BKM78_02615

5. 1-(5-phospho-D-ribosyl)-AMP 1,6-hydrolase (rxn30697_c), EC 3.5.4.19
   H2O + Phosphoribosyl-AMP <-> phosphoribosylformiminoaicar-phosphate  (cytosol)
   Genes: aef:GEV26_07055

6. 1-(5-Phosphoribosyl)-5-[(5-Phosphoribosylamino)Methylideneamino]Imidazole-4-Carboxamide Ketol-Isomerase (rxn20608_c), EC 5.3.1.16
   phosphoribosylformiminoaicar-phosphate <-> phosphoribulosylformimino-AICAR-phosphate  (cytosol)
   Genes: and:GRQ40_16255

7. GLUTAMIDOTRANS-RXN (rxn19830_c), EC 2.4.2.-, 4.1.3.-, 4.3.2.10
   L-Glutamine + phosphoribulosylformimino-AICAR-phosphate -> L-Glutamate + H+ + D-erythro-imidazol-glycerol-phosphate + AICAR  (cytosol)
   Genes: mgg:MPLG2_1715 or mik:FOE78_14405

8. 5-Amino-2-oxopentanoate:2-oxoglutarate aminotransferase (rxn38148_c), EC 2.6.1.9
   imidazole acetol-phosphate + L-Glutamate <-> L-histidinol-phosphate + 2-Oxoglutarate  (cytosol)
   Genes: mik:FOE78_22485 or mph:MLP_28550 or cku:UL82_00420

9. HISTIDPHOS-RXN (rxn30698_c), EC 3.1.3.15
   H2O + L-histidinol-phosphate -> Phosphate + L-Histidinol  (cytosol)
   Genes: mgg:MPLG2_1179

10. Histidinol dehydrogenase (rxn19896_c), EC 1.1.1.23
   L-Histidinol + NAD <-> NADH + H+ + L-Histidinal  (cytosol)
   Genes: cdf:CD630_15820 or ntr:B0W44_16170 or micg:GJV80_05835

11. Histidinal dehydrogenase (rxn19892_c), EC 1.1.1.23
   L-Histidinal + H2O + NAD <-> L-Histidine + NADH + 2 H+  (cytosol)
   Genes: cdf:CD630_15820 or ntr:B0W44_16170 or micg:GJV80_05835

12. D-erythro-1-(Imidazol-4-yl)glycerol 3-phosphate hydro-lyase (rxn30708_c), EC 4.2.1.19
   D-erythro-imidazol-glycerol-phosphate -> H2O + imidazole acetol-phosphate  (cytosol)
   Genes: mph:MLP_28540

13. 4-imidazolone-5-propanoate amidohydrolase (rxn01642_c), EC 3.5.2.7
   H2O + 4-Imidazolone-5-propanoate -> N-Formimino-L-glutamate  (cytosol)
   Genes: rru:Rru_A1303

Genes: tez:BKM78_02615, sld:T261_0279, orn:DV701_00225, mik:FOE78_22485, mph:MLP_28550, cku:UL82_00420, cdf:CD630_15820, ntr:B0W44_16170, micg:GJV80_05835, and:GRQ40_16255, mph:MLP_28540, mgg:MPLG2_1179, rsa:RSal33209_1322, mph:MLP_17060, aef:GEV26_07055, rru:Rru_A1303, mgg:MPLG2_1715, mik:FOE78_14405